SNARE interactions in vesicular transport - Phyllostomus discolor (pale spear-nosed bat)
KEGG pathway pdic04130
Organism: Phyllostomus discolor (pale spear-nosed bat) (Eukaryotes > Animals > Mammals > Chiroptera)
The steps and any description are KEGG's general ones. This genome's genes are matched to them by orthology.
Class: Genetic Information Processing > Folding, sorting and degradation

Interactions and regulation (reference wiring, genes placed by orthology)
VAMP1/VAMP2/VAMP3 activates the complex of SNAP23 + STX1A group (STX1A, STX2, STX1B, STX3, STX4).
VAMP4 activates the complex of SNAP23 + STX1A group.
VAMP4 activates the complex of STX16 + STX6 + VTI1B/VTI1A/114490753 [VTI1].
YKT6 activates the complex of VTI1B/VTI1A/114490753 [VTI1] + STX7.
BET1L/BET1 activates the complex of SEC22B + GOSR2 + STX5.
SEC22B activates the complex of BNIP1 + USE1 + STX18.

Genes
STX1A (114504323): syntaxin 1A [K04560]
STX2 (114489731): syntaxin-2 isoform X1 [K08486]
STX1B (114496635): syntaxin-1B [K08486]
STX3 (114499605): syntaxin-3 isoform X3 [K08486]
STX19 (114490755): syntaxin 11 [K08487]
STX11 (114494662): syntaxin 11 [K08487]
STX7 (114495241): syntaxin-7 isoform X1 [K08488]
STX16 (114506751): syntaxin 16 [K08489]
STX5 (114499983): syntaxin 5 [K08490]
STX17 (114507663): syntaxin 17 [K08491]
STX18 (114493156): syntaxin 18 [K08492]
114490753: vesicle transport through interaction with t-SNAREs 1 [K08493]
VTI1B (114492769): vesicle transport through interaction with t-SNAREs 1 [K08493]
VTI1A (114497269): vesicle transport through interaction with t-SNAREs 1 [K08493]
GOSR1 (114503981): Golgi SNAP receptor complex member 1 [K08495]
GOSR2 (114504104): Golgi SNAP receptor complex member 2 [K08496]
BNIP1 (114509808): protein transport protein SEC20 [K08497]
STX6 (114512034): syntaxin 6 [K08498]
BET1L (114499936): blocked early in transport 1 [K08504]
BET1 (114507667): blocked early in transport 1 [K08504]
USE1 (114502652): unconventional SNARE in the endoplasmic reticulum protein 1 [K08507]
SNAP23 (114492426): synaptosomal-associated protein 23 isoform X2 [K08508]
SNAP29 (114509463): synaptosomal-associated protein 29 [K08509]
VAMP1 (114513230): vesicle-associated membrane protein 1 [K08510]
VAMP8 (114499708): vesicle-associated membrane protein 8 [K08512]
VAMP4 (114511984): vesicle-associated membrane protein 4 [K08513]
VAMP5 (114499780): vesicle-associated membrane protein 5 [K08514]
VAMP7 (114504773): vesicle-associated membrane protein 7 isoform X1 [K08515]
118500947: LOW QUALITY PROTEIN: vesicle-associated membrane protein 714-like [K08515]
YKT6 (114490242): synaptobrevin homolog YKT6 [K08516]
SEC22B (114488855): vesicle transport protein SEC22 [K08517]
STX4 (114508787): syntaxin-4 [K13502]
VAMP2 (114515020): vesicle-associated membrane protein 2 [K13504]
VAMP3 (114497222): vesicle-associated membrane protein 3 [K13505]
